FoF1-type ATP synthase in Saccharobesus litoralis CCB-QB4

Genome GCF_003063625.1 (Gammaproteobacteria); 9 of 12 orthologous groups present.

- AtpA, FoF1-type ATP synthase, alpha subunit (COG0056; EC 7.1.2.2): C2869_RS08250 (WP_108602482.1, 513 aa)
- AtpD, FoF1-type ATP synthase, beta subunit (COG0055; EC 7.1.2.2): C2869_RS08260 (WP_108602484.1, 461 aa)
- AtpG, FoF1-type ATP synthase, gamma subunit (COG0224; EC 7.1.2.2): C2869_RS08255 (WP_108602483.1, 286 aa)
- AtpH, FoF1-type ATP synthase, delta subunit (COG0712; EC 7.1.2.2): C2869_RS08245 (WP_108602481.1, 177 aa)
- AtpC, FoF1-type ATP synthase, epsilon subunit (COG0355; EC 7.1.2.2): C2869_RS08265 (WP_108602485.1, 141 aa)
- AtpB, FoF1-type ATP synthase, membrane subunit a (COG0356; EC 7.1.2.2): C2869_RS08230 (WP_108602478.1, 284 aa)
- AtpF, FoF1-type ATP synthase, membrane subunit b or b' (COG0711; EC 7.1.2.2): C2869_RS08240 (WP_108602480.1, 156 aa)
- AtpE, FoF1-type ATP synthase, membrane subunit c/Archaeal/vacuolar-type H+-ATPase, subunit K (COG0636; EC 7.1.2.2): C2869_RS08235 (WP_108602479.1, 77 aa)
- AtpI, FoF1-type ATP synthase accessory protein AtpI (COG3312; EC 7.1.2.2): C2869_RS08225 (WP_108605009.1, 125 aa)
Not found in this genome: AtpZ (COG5336), Atp1 (COG5756), AtpR (COG5757)
